Ergosterol biosynthesis in Blastomyces percursus

Class: Steroid metabolism. Proteins placed by automatic annotation (unreviewed entries).

Other members. Genes: ACJ73_05751 (A0A1J9QRR7)
